MapMan bin: Multi-process regulation > phosphatidylinositol and inositol phosphate system > degradation > inositol-polyphosphate 1-phosphatase (SAL)
Species: Saccharum spontaneum
Database: MapMan bin assignment (PLAZA 5.0)
Identifier: 27.5.2.3
Parent bin: Multi-process regulation > phosphatidylinositol and inositol phosphate system > degradation

Genes assigned to this bin (2):
- Sspon.07G0019770-1A
- Sspon.07G0019770-3C
